Polypeptide chain elongation in Selenihalanaerobacter shriftii

Class: Protein biosynthesis. Proteins placed by automatic annotation (unreviewed entries).

Other members. Genes: efp (SAMN02745118_02027, A0A1T4P4P0)
